DTTP biosynthesis in Novosphingobium ginsenosidimutans

Class: Pyrimidine metabolism. Proteins placed by automatic annotation (unreviewed entries).

Member: thymidylate synthase (EC 2.1.1.45). Genes: thyA (FRF71_12500, A0A5B8S5R9)
  dUMP + (6R)-5,10-methylene-5,6,7,8-tetrahydrofolate = 7,8-dihydrofolate + dTMP [RHEA:12104]
